# Valine, leucine and isoleucine degradation - Mycobacterium paraterrae
KEGG pathway mpaa00280
Organism: Mycobacterium paraterrae (Prokaryotes > Bacteria > Actinomycetota > Mycobacterium)
Genes are placed on KEGG's reference pathway by orthology. The organism may not use every step.
Class: Metabolism > Amino acid metabolism

## Propanoyl-CoA metabolism, propanoyl-CoA => succinyl-CoA (module M00741, complete in this genome)
1) Propanoyl-CoA => (S)-Methylmalonyl-CoA. ATP + Propanoyl-CoA + HCO3- <=> ADP + Orthophosphate + (S)-Methylmalonyl-CoA (R01859, EC 6.4.1.3). Catalysed by acetyl-CoA/propionyl-CoA/long-chain acyl-CoA carboxylase, biotin carboxylase, biotin carboxyl carrier protein: MKK62_18805; acetyl-CoA/propionyl-CoA carboxylase carboxyl transferase subunit: MKK62_10050; propionyl-CoA/long-chain acyl-CoA carboxylase carboxyl transferase subunit: MKK62_18775; acyl-CoA carboxylase epsilon subunit: MKK62_18780.
2) (S)-Methylmalonyl-CoA <=> (R)-Methylmalonyl-CoA. (R)-Methylmalonyl-CoA <=> (S)-Methylmalonyl-CoA (R02765, EC 5.1.99.1). Catalysed by methylmalonyl-CoA/ethylmalonyl-CoA epimerase: mce (MKK62_07390).
3) (R)-Methylmalonyl-CoA <=> Succinyl-CoA (R00833, EC 5.4.99.2). Catalysed by methylmalonyl-CoA mutase: scpA (MKK62_13625), mutA (MKK62_13630); methylmalonyl-CoA mutase, C-terminal domain: MKK62_16605.

## Leucine degradation, leucine => acetoacetate + acetyl-CoA (module M00036, partly present)
1) L-Leucine <=> 4-Methyl-2-oxopentanoate. L-Leucine + 2-Oxoglutarate <=> 4-Methyl-2-oxopentanoate + L-Glutamate (R01090, EC 2.6.1.42). Catalysed by branched-chain amino acid aminotransferase: MKK62_10360.
2) 4-Methyl-2-oxopentanoate + Enzyme N6-(lipoyl)lysine => [Dihydrolipoyllysine-residue (2-methylpropanoyl)transferase] S-(3-methylbutanoyl)dihydrolipoyllysine. 4-Methyl-2-oxopentanoate + Thiamin diphosphate <=> 3-Methyl-1-hydroxybutyl-ThPP + CO2 (R07601, EC 1.2.4.4). Catalysed by 2-oxoisovalerate dehydrogenase E1 component: MKK62_25715. Then: 3-Methyl-1-hydroxybutyl-ThPP + Enzyme N6-(lipoyl)lysine <=> [Dihydrolipoyllysine-residue (2-methylpropanoyl)transferase] S-(3-methylbutanoyl)dihydrolipoyllysine + Thiamin diphosphate (R07602, EC 1.2.4.4). Catalysed by 2-oxoisovalerate dehydrogenase E1 component: MKK62_25715.
3) [Dihydrolipoyllysine-residue (2-methylpropanoyl)transferase] S-(3-methylbutanoyl)dihydrolipoyllysine => 3-Methylbutanoyl-CoA + Enzyme N6-(dihydrolipoyl)lysine. Reaction R04097. No gene is listed for this step.
4) Enzyme N6-(dihydrolipoyl)lysine => Enzyme N6-(lipoyl)lysine. Enzyme N6-(dihydrolipoyl)lysine + NAD+ <=> Enzyme N6-(lipoyl)lysine + NADH + H+ (R07618, EC 1.8.1.4). Catalysed by dihydrolipoyl dehydrogenase: lpdA (MKK62_21480).
5) From the product of step 3: 3-Methylbutanoyl-CoA => 3-Methylcrotonyl-CoA. 3-Methylbutanoyl-CoA + FAD <=> 3-Methylcrotonyl-CoA + FADH2 (R04095, EC 1.3.8.7). Catalysed by acyl-CoA dehydrogenase: MKK62_00150, MKK62_00790, MKK62_01540, MKK62_03760, MKK62_03785, MKK62_04710, MKK62_12665, MKK62_17475, MKK62_17565, MKK62_17810, MKK62_23510, MKK62_23970.
6) 3-Methylcrotonyl-CoA => 3-Methylglutaconyl-CoA. ATP + 3-Methylcrotonyl-CoA + HCO3- <=> ADP + Orthophosphate + 3-Methylglutaconyl-CoA (R04138, EC 6.4.1.4). Catalysed by 3-methylcrotonyl-CoA carboxylase alpha subunit: MKK62_08095; 3-methylcrotonyl-CoA carboxylase beta subunit: MKK62_08090.
7) 3-Methylglutaconyl-CoA <=> (S)-3-Hydroxy-3-methylglutaryl-CoA. Reaction R02085. No gene is listed for this step.
8) (S)-3-Hydroxy-3-methylglutaryl-CoA => Acetoacetate. (S)-3-Hydroxy-3-methylglutaryl-CoA <=> Acetyl-CoA + Acetoacetate (R01360, EC 4.1.3.4). Catalysed by hydroxymethylglutaryl-CoA lyase: MKK62_17555.

## Further reactions
* 3-Methyl-2-oxobutanoic acid + Thiamin diphosphate => 2-Methyl-1-hydroxypropyl-ThPP. 3-Methyl-2-oxobutanoic acid + Thiamin diphosphate <=> 2-Methyl-1-hydroxypropyl-ThPP + CO2 (R07599, EC 1.2.4.4). Catalysed by 2-oxoisovalerate dehydrogenase E1 component: MKK62_25715.
* 2-Methyl-1-hydroxypropyl-ThPP + Enzyme N6-(lipoyl)lysine <=> [Dihydrolipoyllysine-residue (2-methylpropanoyl)transferase] S-(2-methylpropanoyl)dihydrolipoyllysine + Thiamin diphosphate (R07600, EC 1.2.4.4). Catalysed by 2-oxoisovalerate dehydrogenase E1 component: MKK62_25715.
* (S)-3-Methyl-2-oxopentanoic acid + Thiamin diphosphate => 2-Methyl-1-hydroxybutyl-ThPP. (S)-3-Methyl-2-oxopentanoic acid + Thiamin diphosphate <=> 2-Methyl-1-hydroxybutyl-ThPP + CO2 (R07603, EC 1.2.4.4). Catalysed by 2-oxoisovalerate dehydrogenase E1 component: MKK62_25715.
* Enzyme N6-(lipoyl)lysine + 2-Methyl-1-hydroxybutyl-ThPP => [Dihydrolipoyllysine-residue (2-methylpropanoyl)transferase] S-(2-methylbutanoyl)dihydrolipoyllysine + Thiamin diphosphate. 2-Methyl-1-hydroxybutyl-ThPP + Enzyme N6-(lipoyl)lysine <=> [Dihydrolipoyllysine-residue (2-methylpropanoyl)transferase] S-(2-methylbutanoyl)dihydrolipoyllysine + Thiamin diphosphate (R07604, EC 1.2.4.4). Catalysed by 2-oxoisovalerate dehydrogenase E1 component: MKK62_25715.
* (S)-2-Methylbutanoyl-CoA => 2-Methylbut-2-enoyl-CoA. (S)-2-Methylbutanoyl-CoA + Acceptor <=> 2-Methylbut-2-enoyl-CoA + Reduced acceptor (R03172, EC 1.3.8.5, 1.3.8.7). Catalysed by acyl-CoA dehydrogenase: MKK62_00150, MKK62_00790, MKK62_01540, MKK62_03760, MKK62_03785, MKK62_04710, MKK62_12665, MKK62_17475, MKK62_17565, MKK62_17810, MKK62_23510, MKK62_23970; short-chain 2-methylacyl-CoA dehydrogenase: MKK62_08100.
* 2-Methylbut-2-enoyl-CoA => (2S,3S)-3-Hydroxy-2-methylbutanoyl-CoA. (2S,3S)-3-Hydroxy-2-methylbutanoyl-CoA <=> 2-Methylbut-2-enoyl-CoA + H2O (R04204, EC 4.2.1.17). Catalysed by enoyl-CoA hydratase: MKK62_05530, MKK62_08115, MKK62_13755, MKK62_16910; 3-hydroxyacyl-CoA dehydrogenase / enoyl-CoA hydratase / 3-hydroxybutyryl-CoA epimerase: MKK62_04095.
* (2S,3S)-3-Hydroxy-2-methylbutanoyl-CoA <=> 2-Methylacetoacetyl-CoA. (2S,3S)-3-Hydroxy-2-methylbutanoyl-CoA + NAD+ <=> 2-Methylacetoacetyl-CoA + NADH + H+ (R04203, EC 1.1.1.35). Catalysed by 3-hydroxyacyl-CoA dehydrogenase / enoyl-CoA hydratase / 3-hydroxybutyryl-CoA epimerase: MKK62_04095.
* 2-Methylacetoacetyl-CoA => Propanoyl-CoA + Acetyl-CoA. Propanoyl-CoA + Acetyl-CoA <=> CoA + 2-Methylacetoacetyl-CoA (R00927, EC 2.3.1.16). Catalysed by acetyl-CoA acyltransferase: MKK62_02470, MKK62_02555, MKK62_03780, MKK62_05950, MKK62_07685, MKK62_15710, MKK62_22600.
* Acetyl-CoA <=> Acetoacetyl-CoA. 2 Acetyl-CoA <=> CoA + Acetoacetyl-CoA (R00238, EC 2.3.1.16, 2.3.1.9). Catalysed by acetyl-CoA C-acetyltransferase: MKK62_02470, MKK62_02555, MKK62_01565, MKK62_02665, MKK62_03080, MKK62_04090, MKK62_04350, MKK62_04620, MKK62_05565, MKK62_07395, MKK62_07575, MKK62_12365, MKK62_22965; acetyl-CoA acyltransferase: MKK62_02470, MKK62_02555, MKK62_03780, MKK62_05950, MKK62_07685, MKK62_15710, MKK62_22600.
* 2-Methylpropanoyl-CoA => 2-Methylprop-2-enoyl-CoA. 2-Methylpropanoyl-CoA + Acceptor <=> 2-Methylprop-2-enoyl-CoA + Reduced acceptor (R02661, EC 1.3.8.5, 1.3.8.7). Catalysed by acyl-CoA dehydrogenase: MKK62_00150, MKK62_00790, MKK62_01540, MKK62_03760, MKK62_03785, MKK62_04710, MKK62_12665, MKK62_17475, MKK62_17565, MKK62_17810, MKK62_23510, MKK62_23970; short-chain 2-methylacyl-CoA dehydrogenase: MKK62_08100.
* 2-Methylprop-2-enoyl-CoA => (S)-3-Hydroxyisobutyryl-CoA. 2-Methylprop-2-enoyl-CoA + H2O <=> (S)-3-Hydroxyisobutyryl-CoA (R04224, EC 4.2.1.17). Catalysed by enoyl-CoA hydratase: MKK62_05530, MKK62_08115, MKK62_13755, MKK62_16910; 3-hydroxyacyl-CoA dehydrogenase / enoyl-CoA hydratase / 3-hydroxybutyryl-CoA epimerase: MKK62_04095.
* (S)-3-Hydroxyisobutyrate <=> (S)-Methylmalonate semialdehyde. (S)-3-Hydroxyisobutyrate + NAD+ <=> (S)-Methylmalonate semialdehyde + NADH + H+ (R05066, EC 1.1.1.31). Catalysed by 3-hydroxyisobutyrate dehydrogenase: mmsB (MKK62_19780).
* (S)-Methylmalonate semialdehyde => Methylmalonate. (S)-Methylmalonate semialdehyde + NAD+ + H2O <=> Methylmalonate + NADH + H+ (R03869, EC 1.2.1.3). Catalysed by aldehyde dehydrogenase (NAD+): MKK62_03035, MKK62_03920, MKK62_07530, MKK62_07965, MKK62_09395, MKK62_09580, MKK62_23075, MKK62_23535, MKK62_23890, MKK62_25490.
* 3-Methylcrotonyl-CoA <=> 3-Hydroxyisovaleryl-CoA. 3-Hydroxyisovaleryl-CoA <=> 3-Methylcrotonyl-CoA + H2O (R04137, EC 4.2.1.17). Catalysed by enoyl-CoA hydratase: MKK62_05530, MKK62_08115, MKK62_13755, MKK62_16910; 3-hydroxyacyl-CoA dehydrogenase / enoyl-CoA hydratase / 3-hydroxybutyryl-CoA epimerase: MKK62_04095.
* Acetoacetate <=> Acetoacetyl-CoA. Succinyl-CoA + Acetoacetate <=> Succinate + Acetoacetyl-CoA (R00410, EC 2.8.3.5). Catalysed by 3-oxoacid CoA-transferase subunit B: MKK62_22315.
* L-Valine <=> 3-Methyl-2-oxobutanoic acid. L-Valine + 2-Oxoglutarate <=> 3-Methyl-2-oxobutanoic acid + L-Glutamate (R01214, EC 2.6.1.42). Catalysed by branched-chain amino acid aminotransferase: MKK62_10360.
* 2-Methyl-3-oxopropanoate => Propanoyl-CoA. 2-Methyl-3-oxopropanoate + CoA + NAD+ <=> Propanoyl-CoA + CO2 + NADH + H+ (R00922, EC 1.2.1.27). Catalysed by malonate-semialdehyde dehydrogenase (acetylating) / methylmalonate-semialdehyde dehydrogenase: MKK62_19770.
* L-Isoleucine <=> (S)-3-Methyl-2-oxopentanoic acid. L-Isoleucine + 2-Oxoglutarate <=> (S)-3-Methyl-2-oxopentanoic acid + L-Glutamate (R02199, EC 2.6.1.42). Catalysed by branched-chain amino acid aminotransferase: MKK62_10360.
* L-3-Aminoisobutanoate <=> (S)-Methylmalonate semialdehyde. L-3-Aminoisobutanoate + 2-Oxoglutarate <=> (S)-Methylmalonate semialdehyde + L-Glutamate (R04188, EC 2.6.1.22). Catalysed by 4-aminobutyrate aminotransferase / (S)-3-amino-2-methylpropionate transaminase / 5-aminovalerate transaminase: gabT (MKK62_14650).

## Modules complete in this genome
* Propanoyl-CoA metabolism, propanoyl-CoA => succinyl-CoA (M00741)
